Predicted complex ANKS3-ANKS6-ZNF214
Organism: Homo sapiens
Complex Portal accession: CPX-25293

Components:
- ANKS6 (Ankyrin repeat and SAM domain-containing protein 6, UniProt Q68DC2)
- ANKS3 (Ankyrin repeat and SAM domain-containing protein 3, UniProt Q6ZW76)
- ZNF214 (Zinc finger protein 214, UniProt Q9UL59)

hu.MAP: huMAP3_05325.1
Evidence: machine learning method evidence used in automatic assertion (ECO:0008004)